Photosynthesis > photophosphorylation > photosystem I > assembly and maintenance > assembly factor (Y3IP1)
Populus trichocarpa, MapMan bin assignment (PLAZA 5.0)

Identifier: 1.1.4.3.6
Parent bin: Photosynthesis > photophosphorylation > photosystem I > assembly and maintenance

Genes assigned to this bin (2):
- LOC7477779 (ycf3-interacting protein 1, chloroplastic)
- Potri.019G079401
